Organism: Manihot esculenta
Source: PlantRegMap (part 1 of 2)
Method: promoter scan with the factor's binding motif, no further support

Genes with the motif in their promoter (3331):
Manes.05G005900, Manes.10G047600, Manes.17G114300, Manes.01G160700, Manes.08G108600, Manes.11G070800, Manes.04G045000, Manes.18G002900, Manes.01G227800, Manes.01G013500, Manes.02G115900, Manes.09G057000, Manes.10G091100, Manes.02G092800, Manes.05G031000, Manes.12G138700, Manes.01G255200, Manes.10G084700, Manes.15G069000, Manes.17G025900, Manes.05G061300, Manes.08G059200, Manes.S072000, Manes.02G002900, Manes.05G151900,
Manes.16G125800, Manes.02G067100, Manes.16G044100, Manes.11G001900, Manes.02G214000, Manes.05G011400, Manes.05G169400, Manes.03G039000, Manes.01G174600, Manes.04G148100, Manes.18G055500, Manes.16G097400, Manes.08G059700, Manes.02G223800, Manes.04G076800, Manes.12G103800, Manes.12G141900, Manes.02G203200, Manes.12G047500, Manes.09G044900, Manes.08G002500, Manes.11G056000, Manes.01G109500, Manes.01G210800, Manes.07G069100,
Manes.06G016700, Manes.01G010400, Manes.07G035700, Manes.07G046500, Manes.14G090100, Manes.13G148800, Manes.05G086100, Manes.12G007000, Manes.07G055200, Manes.08G033200, Manes.10G133000, Manes.04G027800, Manes.13G083500, Manes.14G121100, Manes.13G066800, Manes.07G016400, Manes.18G108200, Manes.14G135600, Manes.05G191700, Manes.11G058100, Manes.01G272300, Manes.17G081400, Manes.03G051700, Manes.13G097900, Manes.03G149200,
Manes.03G010300, Manes.14G171200, Manes.02G227100, Manes.05G075600, Manes.02G057800, Manes.04G058700, Manes.14G073200, Manes.11G123900, Manes.03G088400, Manes.14G000700, Manes.06G014900, Manes.16G028200, Manes.03G106300, Manes.08G024700, Manes.12G119900, Manes.10G026600, Manes.06G073400, Manes.12G121700, Manes.14G066400, Manes.12G126600, Manes.03G104800, Manes.11G088700, Manes.02G125900, Manes.13G119200, Manes.14G045700,
Manes.09G130400, Manes.01G037600, Manes.07G093900, Manes.11G050100, Manes.18G063600, Manes.05G140300, Manes.15G093600, Manes.01G116600, Manes.07G067700, Manes.14G001300, Manes.13G089200, Manes.17G005100, Manes.06G069300, Manes.18G071900, Manes.15G085700, Manes.08G134000, Manes.10G061600, Manes.02G118100, Manes.10G018300, Manes.02G102500, Manes.07G040800, Manes.06G113200, Manes.09G016900, Manes.15G095100, Manes.15G003400,
Manes.07G068600, Manes.11G019800, Manes.04G164100, Manes.13G116800, Manes.10G106200, Manes.18G042400, Manes.S006100, Manes.04G047600, Manes.07G043400, Manes.17G009400, Manes.08G130500, Manes.18G004000, Manes.10G119300, Manes.15G061400, Manes.18G001100, Manes.09G029800, Manes.06G046100, Manes.15G057200, Manes.14G167800, Manes.05G085000, Manes.08G001000, Manes.03G062600, Manes.08G170100, Manes.05G203800, Manes.03G083900,
Manes.07G141000, Manes.01G241700, Manes.14G049400, Manes.11G159500, Manes.02G173000, Manes.09G120400, Manes.16G124800, Manes.01G105300, Manes.10G088500, Manes.09G084500, Manes.05G031800, Manes.05G120100, Manes.17G053200, Manes.05G103400, Manes.17G109900, Manes.05G095400, Manes.16G108700, Manes.08G106200, Manes.03G145900, Manes.05G182400, Manes.12G081000, Manes.09G156400, Manes.15G147500, Manes.11G000700, Manes.03G042700,
Manes.15G090900, Manes.08G037500, Manes.07G123100, Manes.01G224200, Manes.09G101200, Manes.17G093500, Manes.13G152600, Manes.01G056800, Manes.01G197100, Manes.15G117700, Manes.14G020100, Manes.01G091900, Manes.06G131000, Manes.03G020900, Manes.03G107900, Manes.10G097700, Manes.03G067800, Manes.02G172800, Manes.06G087100, Manes.09G133500, Manes.05G204400, Manes.15G174100, Manes.13G016400, Manes.01G217100, Manes.12G114500,
Manes.07G021400, Manes.18G056800, Manes.08G041500, Manes.09G149900, Manes.04G103900, Manes.01G146900, Manes.15G079700, Manes.S025800, Manes.S105700, Manes.17G100600, Manes.02G007400, Manes.14G067400, Manes.11G101200, Manes.15G143400, Manes.05G110600, Manes.02G063200, Manes.09G063700, Manes.04G001500, Manes.05G102600, Manes.09G020100, Manes.18G113800, Manes.14G095100, Manes.05G105500, Manes.16G137900, Manes.06G081100,
Manes.02G103100, Manes.09G102400, Manes.01G015200, Manes.10G140100, Manes.13G052000, Manes.12G023700, Manes.11G095400, Manes.14G097800, Manes.09G015900, Manes.17G087600, Manes.06G003800, Manes.03G190800, Manes.06G150700, Manes.10G122000, Manes.16G062700, Manes.S067900, Manes.09G144300, Manes.08G151300, Manes.05G002800, Manes.04G031100, Manes.13G147000, Manes.15G007800, Manes.10G033600, Manes.08G144400, Manes.18G064800,
Manes.04G128700, Manes.15G119800, Manes.06G169100, Manes.05G088000, Manes.06G027500, Manes.03G040900, Manes.10G123300, Manes.08G072300, Manes.06G154000, Manes.03G111900, Manes.16G043700, Manes.15G001200, Manes.S026300, Manes.03G020000, Manes.12G009600, Manes.04G094600, Manes.09G008300, Manes.18G107200, Manes.13G076000, Manes.12G078000, Manes.15G033500, Manes.09G136500, Manes.12G012600, Manes.14G100900, Manes.04G073200,
Manes.01G243800, Manes.15G111600, Manes.12G087200, Manes.13G017300, Manes.01G051500, Manes.13G058400, Manes.09G070900, Manes.13G075700, Manes.10G072200, Manes.03G146000, Manes.01G225600, Manes.12G043400, Manes.06G059900, Manes.16G074800, Manes.07G046600, Manes.13G077600, Manes.05G179700, Manes.01G040200, Manes.15G049800, Manes.13G110700, Manes.15G118000, Manes.15G042400, Manes.05G056800, Manes.02G036500, Manes.13G084900,
Manes.02G204000, Manes.16G122700, Manes.03G117800, Manes.15G015100, Manes.11G088200, Manes.04G055800, Manes.11G028800, Manes.04G094200, Manes.15G022400, Manes.04G024600, Manes.03G212600, Manes.09G147100, Manes.18G086000, Manes.16G029900, Manes.04G052900, Manes.02G009800, Manes.06G167800, Manes.03G018500, Manes.S005200, Manes.05G040400, Manes.12G069800, Manes.13G140600, Manes.03G116000, Manes.13G026200, Manes.13G095900,
Manes.08G059000, Manes.05G136200, Manes.16G081400, Manes.05G167700, Manes.18G002000, Manes.06G177900, Manes.02G126600, Manes.02G095300, Manes.03G175500, Manes.06G021200, Manes.10G131300, Manes.03G206700, Manes.S067800, Manes.09G018200, Manes.02G189800, Manes.02G189600, Manes.14G096900, Manes.05G151000, Manes.15G085900, Manes.08G087900, Manes.03G040700, Manes.02G145100, Manes.09G025400, Manes.05G179600, Manes.09G187500,
Manes.09G048400, Manes.02G073900, Manes.04G055500, Manes.18G118900, Manes.16G088300, Manes.S078900, Manes.05G171700, Manes.05G110000, Manes.09G081300, Manes.06G123000, Manes.10G081400, Manes.18G062600, Manes.06G078900, Manes.17G042500, Manes.05G130300, Manes.01G234900, Manes.S066600, Manes.02G192400, Manes.17G086100, Manes.18G103600, Manes.14G074100, Manes.07G067400, Manes.01G254300, Manes.S001700, Manes.10G072900,
Manes.12G044600, Manes.11G047600, Manes.16G116400, Manes.03G120400, Manes.02G138800, Manes.02G198400, Manes.02G192700, Manes.02G194400, Manes.13G049600, Manes.01G103200, Manes.02G110400, Manes.09G122900, Manes.11G090300, Manes.09G158100, Manes.07G031800, Manes.07G079300, Manes.S030800, Manes.13G004700, Manes.01G213400, Manes.02G120400, Manes.06G099300, Manes.14G174200, Manes.05G013900, Manes.08G016000, Manes.08G166600,
Manes.15G185400, Manes.06G006400, Manes.15G187700, Manes.08G168100, Manes.01G129000, Manes.16G112100, Manes.18G031100, Manes.18G052300, Manes.01G229300, Manes.15G124000, Manes.18G045400, Manes.02G159700, Manes.12G092800, Manes.04G111700, Manes.18G016200, Manes.15G058600, Manes.07G049900, Manes.12G041900, Manes.12G042700, Manes.17G090100, Manes.01G153300, Manes.15G057600, Manes.05G086300, Manes.08G173500, Manes.14G047700,
Manes.11G084700, Manes.15G170200, Manes.18G101500, Manes.07G095100, Manes.12G059400, Manes.08G104700, Manes.12G064800, Manes.17G035200, Manes.02G150600, Manes.03G082100, Manes.06G105800, Manes.10G130500, Manes.02G022200, Manes.10G151500, Manes.15G081600, Manes.08G020000, Manes.16G050000, Manes.15G124600, Manes.09G133400, Manes.11G111600, Manes.11G108800, Manes.04G047300, Manes.14G032700, Manes.09G037000, Manes.08G080400,
Manes.14G024900, Manes.06G175700, Manes.02G156800, Manes.04G097300, Manes.02G126400, Manes.03G104200, Manes.07G143600, Manes.07G013100, Manes.07G135700, Manes.02G076000, Manes.12G128300, Manes.14G009200, Manes.08G167200, Manes.16G101100, Manes.04G073000, Manes.18G139700, Manes.09G046800, Manes.01G185000, Manes.02G018500, Manes.03G091000, Manes.06G041600, Manes.16G013300, Manes.15G175000, Manes.02G119800, Manes.S066200,
Manes.12G108500, Manes.05G100800, Manes.03G028400, Manes.14G040400, Manes.16G080800, Manes.13G135600, Manes.S078700, Manes.01G153600, Manes.11G031900, Manes.S063800, Manes.01G190900, Manes.05G053400, Manes.04G129000, Manes.17G006700, Manes.16G091100, Manes.10G110700, Manes.18G026200, Manes.11G127400, Manes.04G113400, Manes.04G010600, Manes.15G098200, Manes.09G026800, Manes.16G122900, Manes.12G086600, Manes.10G049600,
Manes.10G080100, Manes.05G061800, Manes.14G031800, Manes.11G154700, Manes.16G028700, Manes.06G161300, Manes.07G039000, Manes.09G023600, Manes.17G098300, Manes.01G080800, Manes.15G172000, Manes.12G153600, Manes.14G100100, Manes.03G206500, Manes.09G077900, Manes.03G114100, Manes.05G125400, Manes.02G224300, Manes.13G146400, Manes.04G050000, Manes.15G018800, Manes.09G045000, Manes.03G132900, Manes.16G114400, Manes.10G119400,
Manes.14G103500, Manes.03G013300, Manes.14G037500, Manes.14G042400, Manes.06G091900, Manes.01G253000, Manes.09G094100, Manes.05G197800, Manes.03G051800, Manes.13G047100, Manes.13G132600, Manes.03G059600, Manes.15G055700, Manes.12G092500, Manes.07G019600, Manes.06G075400, Manes.17G007700, Manes.01G122800, Manes.05G203700, Manes.11G057100, Manes.03G110000, Manes.02G183600, Manes.03G043600, Manes.04G009100, Manes.03G136600,
Manes.17G026400, Manes.17G019100, Manes.18G030500, Manes.09G041700, Manes.10G050900, Manes.12G102100, Manes.10G134800, Manes.16G085700, Manes.06G030500, Manes.11G033900, Manes.16G125000, Manes.17G077500, Manes.09G130600, Manes.03G144000, Manes.05G114200, Manes.18G105100, Manes.03G027300, Manes.07G071000, Manes.08G056000, Manes.04G043600, Manes.09G179500, Manes.04G024000, Manes.01G268400, Manes.02G205100, Manes.11G142100,
Manes.07G125700, Manes.09G071900, Manes.11G160500, Manes.01G097900, Manes.17G073800, Manes.10G021000, Manes.16G083500, Manes.03G064500, Manes.05G058600, Manes.05G165400, Manes.14G140800, Manes.04G106900, Manes.12G023300, Manes.14G162200, Manes.13G127500, Manes.12G063400, Manes.02G216100, Manes.18G012000, Manes.18G017300, Manes.15G115900, Manes.05G001800, Manes.03G157700, Manes.02G082600, Manes.12G125900, Manes.01G236600,
Manes.03G205000, Manes.02G172300, Manes.06G165100, Manes.12G126500, Manes.06G067400, Manes.05G075300, Manes.01G122600, Manes.01G210500, Manes.17G039000, Manes.10G102700, Manes.16G136600, Manes.05G000300, Manes.02G000600, Manes.13G044100, Manes.15G016900, Manes.08G154800, Manes.15G068200, Manes.07G042000, Manes.14G002800, Manes.17G114400, Manes.08G083500, Manes.10G132300, Manes.05G110200, Manes.09G120500, Manes.04G097200,
Manes.06G016900, Manes.09G048100, Manes.12G007600, Manes.08G171000, Manes.02G149700, Manes.02G118300, Manes.08G151000, Manes.09G125900, Manes.15G141000, Manes.09G114400, Manes.14G038400, Manes.02G130200, Manes.15G070500, Manes.07G143900, Manes.02G070900, Manes.13G003000, Manes.02G072200, Manes.05G019300, Manes.03G127100, Manes.15G133200, Manes.15G045400, Manes.08G004800, Manes.13G047000, Manes.04G034800, Manes.04G146800,
Manes.01G146000, Manes.03G212100, Manes.01G108000, Manes.11G057800, Manes.01G237100, Manes.14G093500, Manes.12G093700, Manes.12G072400, Manes.15G190600, Manes.03G121700, Manes.14G060400, Manes.08G133900, Manes.06G097300, Manes.02G226400, Manes.17G019000, Manes.07G101900, Manes.16G113700, Manes.10G146300, Manes.07G088000, Manes.10G135800, Manes.12G009700, Manes.08G071800, Manes.18G034600, Manes.09G006000, Manes.14G063900,
Manes.16G033500, Manes.02G153300, Manes.05G099100, Manes.16G066200, Manes.10G022400, Manes.09G113900, Manes.15G021800, Manes.15G176300, Manes.08G044300, Manes.08G155800, Manes.12G126900, Manes.13G059400, Manes.17G104400, Manes.08G075000, Manes.13G070800, Manes.13G079000, Manes.05G133400, Manes.10G052500, Manes.14G002000, Manes.02G067300, Manes.10G086400, Manes.01G135400, Manes.03G110900, Manes.09G056900, Manes.02G090000,
Manes.06G163500, Manes.09G085200, Manes.06G072800, Manes.12G032700, Manes.13G143900, Manes.05G119200, Manes.18G121300, Manes.03G131800, Manes.12G124200, Manes.13G023200, Manes.14G127700, Manes.10G137600, Manes.16G015600, Manes.14G159200, Manes.S029300, Manes.12G142700, Manes.04G117100, Manes.02G098700, Manes.09G128200, Manes.16G051100, Manes.06G128900, Manes.12G118000, Manes.09G012900, Manes.04G048400, Manes.06G035400,
Manes.12G051300, Manes.13G100700, Manes.10G009900, Manes.14G112700, Manes.03G136300, Manes.14G153100, Manes.09G071600, Manes.11G165000, Manes.08G109300, Manes.06G125800, Manes.S017100, Manes.11G036600, Manes.06G172700, Manes.02G037000, Manes.09G051600, Manes.06G075800, Manes.16G080500, Manes.08G172100, Manes.06G157100, Manes.06G076800, Manes.11G056500, Manes.12G021300, Manes.08G003400, Manes.14G039800, Manes.13G047900,
Manes.06G110900, Manes.14G105200, Manes.08G135000, Manes.15G038300, Manes.13G038100, Manes.05G089800, Manes.07G073000, Manes.03G104600, Manes.14G166000, Manes.02G139100, Manes.09G029200, Manes.10G120100, Manes.S111500, Manes.15G059700, Manes.10G019700, Manes.02G154600, Manes.15G113000, Manes.03G023000, Manes.14G141100, Manes.12G096800, Manes.06G153300, Manes.05G206700, Manes.17G001100, Manes.10G087600, Manes.02G123200,
Manes.12G146700, Manes.14G097000, Manes.18G108100, Manes.12G053900, Manes.04G096400, Manes.13G012600, Manes.16G014600, Manes.05G108300, Manes.08G005100, Manes.13G033200, Manes.12G117900, Manes.02G146200, Manes.05G026300, Manes.03G176100, Manes.18G038500, Manes.02G024900, Manes.11G078300, Manes.17G026700, Manes.09G092000, Manes.16G113400, Manes.05G115400, Manes.11G115100, Manes.01G203300, Manes.01G104300, Manes.08G155600,
Manes.08G089900, Manes.15G128800, Manes.16G112800, Manes.12G077900, Manes.13G099900, Manes.17G007400, Manes.15G003300, Manes.12G097800, Manes.08G093000, Manes.14G064000, Manes.14G133500, Manes.09G040000, Manes.01G266200, Manes.11G123300, Manes.01G088400, Manes.11G067000, Manes.08G018900, Manes.13G078500, Manes.06G120700, Manes.02G198600, Manes.03G187400, Manes.14G037800, Manes.11G051400, Manes.18G000500, Manes.03G106400,
Manes.08G120500, Manes.09G073500, Manes.11G010900, Manes.05G082400, Manes.02G104900, Manes.S003900, Manes.16G112500, Manes.09G054700, Manes.15G049700, Manes.06G171600, Manes.12G133200, Manes.09G179700, Manes.11G124100, Manes.08G119200, Manes.03G208200, Manes.14G035100, Manes.04G135200, Manes.17G077900, Manes.13G077500, Manes.10G003500, Manes.11G114600, Manes.10G016100, Manes.15G171700, Manes.06G155800, Manes.06G128300,
Manes.05G180500, Manes.07G089900, Manes.12G008600, Manes.05G159700, Manes.11G139300, Manes.01G158800, Manes.04G149800, Manes.12G073200, Manes.08G135600, Manes.10G095300, Manes.11G080500, Manes.03G155800, Manes.13G025100, Manes.09G118500, Manes.02G016000, Manes.06G067900, Manes.03G070100, Manes.14G102300, Manes.01G216800, Manes.10G136500, Manes.11G060500, Manes.09G083500, Manes.06G164400, Manes.14G112800, Manes.08G078900,
Manes.13G022000, Manes.07G020300, Manes.07G064700, Manes.16G137000, Manes.01G136900, Manes.04G034700, Manes.01G239800, Manes.03G193200, Manes.03G079500, Manes.10G126700, Manes.12G023100, Manes.07G135200, Manes.05G011800, Manes.07G129600, Manes.12G156500, Manes.14G059200, Manes.05G101200, Manes.09G092400, Manes.11G102400, Manes.05G017500, Manes.07G068900, Manes.06G145600, Manes.15G041100, Manes.14G142900, Manes.18G122000,
Manes.02G209000, Manes.02G156200, Manes.13G149400, Manes.15G133900, Manes.08G100300, Manes.05G042000, Manes.12G040400, Manes.09G180100, Manes.08G122000, Manes.03G026700, Manes.10G142800, Manes.03G047700, Manes.15G050500, Manes.12G118700, Manes.16G107400, Manes.15G011100, Manes.14G157000, Manes.12G068900, Manes.05G098300, Manes.18G086800, Manes.11G095300, Manes.05G012600, Manes.S085800, Manes.01G090900, Manes.01G177900,
Manes.02G194700, Manes.03G191700, Manes.04G099300, Manes.16G071800, Manes.15G020800, Manes.04G064700, Manes.11G034600, Manes.17G096100, Manes.09G111800, Manes.06G129400, Manes.08G112500, Manes.16G022500, Manes.01G148100, Manes.01G005000, Manes.12G133500, Manes.05G189800, Manes.05G107000, Manes.04G052500, Manes.03G202700, Manes.06G048200, Manes.08G143900, Manes.01G103900, Manes.08G066600, Manes.18G111900, Manes.01G020000,
Manes.13G024300, Manes.05G043400, Manes.12G136400, Manes.02G045700, Manes.06G160600, Manes.11G100400, Manes.05G197400, Manes.06G152900, Manes.S017500, Manes.10G063000, Manes.01G028300, Manes.11G118400, Manes.01G253700, Manes.09G107100, Manes.08G129900, Manes.05G142500, Manes.08G132200, Manes.12G095900, Manes.15G117900, Manes.13G099000, Manes.10G067500, Manes.14G069900, Manes.01G099900, Manes.11G108200, Manes.01G148000,
Manes.04G086600, Manes.17G100500, Manes.02G106300, Manes.06G000100, Manes.09G011600, Manes.09G106400, Manes.08G079700, Manes.06G071600, Manes.01G052300, Manes.01G012100, Manes.02G144600, Manes.10G122700, Manes.10G113800, Manes.05G112700, Manes.01G037200, Manes.03G205200, Manes.08G023900, Manes.18G026800, Manes.12G049100, Manes.09G177400, Manes.03G103100, Manes.18G041800, Manes.11G052800, Manes.01G239700, Manes.08G009800,
Manes.09G000300, Manes.04G087900, Manes.14G002900, Manes.02G065600, Manes.16G081200, Manes.18G058200, Manes.07G022100, Manes.11G148300, Manes.01G022900, Manes.15G015300, Manes.05G066600, Manes.09G154700, Manes.08G005700, Manes.07G097800, Manes.01G192200, Manes.06G143200, Manes.04G063200, Manes.07G051800, Manes.10G121000, Manes.05G149800, Manes.16G062400, Manes.08G053300, Manes.18G139200, Manes.14G130500, Manes.04G010700,
Manes.05G050300, Manes.17G046400, Manes.03G140500, Manes.09G097200, Manes.13G086400, Manes.15G112600, Manes.18G056700, Manes.07G023400, Manes.17G052900, Manes.10G119200, Manes.12G030900, Manes.11G009300, Manes.01G150300, Manes.05G090900, Manes.03G180300, Manes.05G018400, Manes.05G138800, Manes.05G108900, Manes.13G089000, Manes.03G091200, Manes.17G011200, Manes.06G135000, Manes.15G172900, Manes.02G189500, Manes.15G109300,
Manes.05G008400, Manes.03G208700, Manes.15G057800, Manes.10G037800, Manes.08G173600, Manes.16G056600, Manes.06G112600, Manes.16G027100, Manes.06G017600, Manes.05G077900, Manes.05G074500, Manes.05G113800, Manes.03G158400, Manes.01G134400, Manes.02G058200, Manes.13G098700, Manes.03G073600, Manes.05G060400, Manes.07G002600, Manes.18G009000, Manes.S066100, Manes.12G153300, Manes.04G025500, Manes.03G033800, Manes.05G030100,
Manes.05G042700, Manes.01G234200, Manes.09G107600, Manes.05G095900, Manes.10G055500, Manes.02G036100, Manes.01G161400, Manes.08G026000, Manes.07G090900, Manes.06G097200, Manes.09G059400, Manes.04G086400, Manes.05G163100, Manes.16G082000, Manes.11G086700, Manes.03G164500, Manes.02G199800, Manes.06G169500, Manes.11G071000, Manes.03G047900, Manes.06G089900, Manes.08G017800, Manes.09G094200, Manes.12G047000, Manes.05G147300,
Manes.07G103000, Manes.01G164000, Manes.06G033800, Manes.15G123800, Manes.06G035100, Manes.05G128400, Manes.14G032900, Manes.06G063200, Manes.05G077300, Manes.03G086800, Manes.04G004400, Manes.14G125700, Manes.01G020100, Manes.15G166800, Manes.14G034400, Manes.03G157100, Manes.08G093900, Manes.18G132900, Manes.S024000, Manes.18G003000, Manes.04G013400, Manes.03G055300, Manes.08G146100, Manes.S020000, Manes.13G073000,
Manes.03G208600, Manes.03G084900, Manes.13G126100, Manes.03G071900, Manes.05G164700, Manes.15G050600, Manes.13G010700, Manes.12G144500, Manes.06G155900, Manes.08G065800, Manes.01G128400, Manes.02G032100, Manes.10G118900, Manes.11G018300, Manes.13G049900, Manes.11G148600, Manes.07G029100, Manes.11G057400, Manes.08G040900, Manes.04G152200, Manes.01G016500, Manes.15G156000, Manes.15G054100, Manes.18G013800, Manes.12G118500,
Manes.09G158300, Manes.04G010100, Manes.02G006100, Manes.01G028900, Manes.16G050100, Manes.09G038600, Manes.07G096600, Manes.10G014700, Manes.09G095900, Manes.02G195800, Manes.01G113200, Manes.15G143100, Manes.15G094900, Manes.08G017900, Manes.03G075000, Manes.05G103500, Manes.S103600, Manes.15G029900, Manes.06G007600, Manes.18G008200, Manes.05G155700, Manes.16G116600, Manes.12G052200, Manes.04G049800, Manes.13G010300,
Manes.05G087700, Manes.14G099400, Manes.10G142100, Manes.01G146100, Manes.15G151700, Manes.15G022200, Manes.12G114200, Manes.03G139600, Manes.S086600, Manes.02G011000, Manes.10G129800, Manes.14G153500, Manes.10G032300, Manes.12G083200, Manes.18G110500, Manes.01G081400, Manes.03G131000, Manes.07G068100, Manes.06G015000, Manes.01G258100, Manes.02G117200, Manes.10G072100, Manes.16G005300, Manes.04G159400, Manes.07G054000,
Manes.14G082000, Manes.09G178700, Manes.03G014200, Manes.11G074000, Manes.14G116700, Manes.13G042500, Manes.06G120800, Manes.13G065800, Manes.13G024900, Manes.11G068800, Manes.08G169700, Manes.13G083600, Manes.09G002000, Manes.13G101700, Manes.09G016800, Manes.03G048400, Manes.09G120100, Manes.02G141100, Manes.15G108000, Manes.14G016100, Manes.01G072100, Manes.05G143500, Manes.08G128800, Manes.08G006700, Manes.16G075200,
Manes.13G132800, Manes.06G083700, Manes.10G038200, Manes.11G070300, Manes.16G103200, Manes.10G070300, Manes.08G143400, Manes.01G124200, Manes.18G025900, Manes.15G010200, Manes.17G120100, Manes.16G087400, Manes.18G031800, Manes.08G154000, Manes.09G081700, Manes.02G170200, Manes.02G038100, Manes.07G114500, Manes.05G120700, Manes.07G059800, Manes.05G186600, Manes.09G015600, Manes.12G043000, Manes.01G097600, Manes.05G038300,
Manes.09G017800, Manes.14G173200, Manes.17G086400, Manes.16G031200, Manes.01G236200, Manes.06G082200, Manes.02G064000, Manes.08G131200, Manes.13G000600, Manes.18G069100, Manes.05G114100, Manes.16G088000, Manes.09G186500, Manes.07G066200, Manes.11G127000, Manes.16G110600, Manes.08G163100, Manes.14G063600, Manes.16G039400, Manes.07G007100, Manes.10G147800, Manes.13G008600, Manes.01G152100, Manes.09G049800, Manes.11G156300,
Manes.01G107000, Manes.02G092000, Manes.S051400, Manes.15G038500, Manes.18G060600, Manes.11G058000, Manes.06G003600, Manes.11G162400, Manes.13G100900, Manes.10G025900, Manes.01G203400, Manes.04G135800, Manes.18G116800, Manes.03G142900, Manes.12G155300, Manes.16G033600, Manes.16G109800, Manes.18G000800, Manes.15G110000, Manes.09G077000, Manes.01G227500, Manes.03G127200, Manes.15G007200, Manes.08G135500, Manes.06G057300,
Manes.06G055300, Manes.14G075000, Manes.01G196900, Manes.13G124800, Manes.17G069200, Manes.06G107800, Manes.05G127900, Manes.03G182500, Manes.05G179800, Manes.13G032300, Manes.09G041500, Manes.09G112500, Manes.04G094400, Manes.10G069300, Manes.06G065200, Manes.03G094500, Manes.14G135100, Manes.11G130200, Manes.01G080600, Manes.08G006100, Manes.16G060700, Manes.12G036700, Manes.03G061000, Manes.17G018900, Manes.14G143200,
Manes.16G122800, Manes.01G167900, Manes.18G121000, Manes.09G027600, Manes.10G119500, Manes.05G071800, Manes.15G046100, Manes.14G142600, Manes.01G217500, Manes.06G170100, Manes.S059200, Manes.15G172200, Manes.12G106500, Manes.18G014600, Manes.09G181300, Manes.01G152900, Manes.14G116800, Manes.17G070100, Manes.15G142700, Manes.05G100100, Manes.12G102500, Manes.05G093600, Manes.09G085800, Manes.01G174800, Manes.01G121300,
Manes.14G022600, Manes.04G036500, Manes.09G012000, Manes.03G003200, Manes.18G105200, Manes.14G012000, Manes.17G047400, Manes.05G194700, Manes.09G188800, Manes.06G169300, Manes.04G156400, Manes.15G001300, Manes.05G039700, Manes.08G015300, Manes.06G074600, Manes.10G004400, Manes.07G049200, Manes.15G078300, Manes.15G070600, Manes.18G141800, Manes.15G008500, Manes.15G079100, Manes.15G166700, Manes.01G270800, Manes.12G081900,
Manes.17G116300, Manes.11G068700, Manes.10G092200, Manes.02G180900, Manes.16G080000, Manes.17G077100, Manes.07G009100, Manes.07G046900, Manes.12G134800, Manes.11G125600, Manes.06G174800, Manes.06G100100, Manes.08G140300, Manes.04G054900, Manes.18G056300, Manes.05G207200, Manes.14G172400, Manes.13G052500, Manes.16G071100, Manes.09G118700, Manes.12G007900, Manes.05G185800, Manes.08G158000, Manes.05G090300, Manes.S050300,
Manes.06G163900, Manes.S090000, Manes.02G223600, Manes.11G060300, Manes.14G081800, Manes.01G077500, Manes.03G038000, Manes.02G181900, Manes.16G025500, Manes.10G077300, Manes.18G140900, Manes.03G175900, Manes.16G111300, Manes.12G129700, Manes.05G025400, Manes.07G067800, Manes.01G045100, Manes.04G101000, Manes.06G070600, Manes.05G079200, Manes.02G054800, Manes.14G088200, Manes.16G084600, Manes.05G088100, Manes.03G172400,
Manes.09G033300, Manes.05G185600, Manes.05G067800, Manes.07G074600, Manes.02G125700, Manes.07G051500, Manes.18G066800, Manes.10G132000, Manes.01G134000, Manes.01G267300, Manes.16G001700, Manes.05G038500, Manes.09G020400, Manes.16G000700, Manes.01G162800, Manes.07G021900, Manes.15G130900, Manes.08G050700, Manes.S113300, Manes.13G103400, Manes.15G047700, Manes.16G105800, Manes.17G076600, Manes.16G020900, Manes.07G143300,
Manes.15G102000, Manes.18G060400, Manes.14G053600, Manes.11G143600, Manes.01G013200, Manes.03G099000, Manes.16G096300, Manes.12G056300, Manes.10G017900, Manes.16G118600, Manes.06G008600, Manes.07G125500, Manes.13G123500, Manes.15G038000, Manes.05G046900, Manes.10G015000, Manes.12G120100, Manes.01G092500, Manes.14G143900, Manes.11G008300, Manes.14G107500, Manes.18G012900, Manes.18G071200, Manes.03G065300, Manes.09G059700,
Manes.06G156300, Manes.15G001000, Manes.06G172400, Manes.01G212600, Manes.14G054100, Manes.13G029000, Manes.08G144900, Manes.12G048100, Manes.09G034600, Manes.14G101600, Manes.06G058000, Manes.14G105000, Manes.11G022200, Manes.S091300, Manes.05G129200, Manes.05G062400, Manes.12G013900, Manes.01G065900, Manes.05G016300, Manes.08G108800, Manes.12G113100, Manes.02G207300, Manes.09G015400, Manes.06G068500, Manes.09G165500,
Manes.16G012100, Manes.03G211200, Manes.08G000300, Manes.04G112200, Manes.03G037400, Manes.13G125100, Manes.18G053800, Manes.18G095100, Manes.15G113100, Manes.11G081400, Manes.12G131800, Manes.01G122400, Manes.S066400, Manes.01G244200, Manes.01G087700, Manes.03G033500, Manes.01G008100, Manes.16G124700, Manes.11G130000, Manes.13G033300, Manes.11G120500, Manes.07G004500, Manes.01G248500, Manes.17G061000, Manes.07G005300,
Manes.06G067600, Manes.01G086300, Manes.01G274100, Manes.08G134500, Manes.05G140400, Manes.03G110700, Manes.17G085300, Manes.08G081700, Manes.14G017100, Manes.16G006200, Manes.12G043300, Manes.07G136200, Manes.02G070200, Manes.11G081300, Manes.15G087800, Manes.12G135000, Manes.03G167700, Manes.14G045900, Manes.01G089600, Manes.01G061800, Manes.05G100200, Manes.03G175800, Manes.05G043800, Manes.08G165600, Manes.05G127200,
Manes.09G128400, Manes.04G043800, Manes.18G113700, Manes.01G234600, Manes.09G110900, Manes.16G026400, Manes.15G102800, Manes.05G170600, Manes.13G076100, Manes.04G123300, Manes.09G032800, Manes.05G029000, Manes.18G072700, Manes.04G130100, Manes.01G101000, Manes.02G091100, Manes.03G082300, Manes.01G182700, Manes.02G069200, Manes.17G034600, Manes.01G231900, Manes.14G139700, Manes.15G188800, Manes.01G249600, Manes.01G127200,
Manes.17G034400, Manes.14G063100, Manes.08G073400, Manes.13G070300, Manes.02G066300, Manes.02G057700, Manes.16G017100, Manes.17G012800, Manes.03G091600, Manes.05G117300, Manes.08G112000, Manes.01G170800, Manes.16G083800, Manes.01G102000, Manes.10G011700, Manes.03G175700, Manes.04G082600, Manes.07G114800, Manes.10G047300, Manes.14G054300, Manes.15G016000, Manes.14G057300, Manes.18G114000, Manes.18G102700, Manes.05G071900,
Manes.13G108000, Manes.01G273800, Manes.04G015400, Manes.03G042000, Manes.08G123000, Manes.09G099100, Manes.16G032400, Manes.15G098900, Manes.15G009000, Manes.10G142000, Manes.02G134900, Manes.14G064600, Manes.09G076600, Manes.18G144300, Manes.01G130600, Manes.11G161000, Manes.12G029700, Manes.07G099600, Manes.14G126800, Manes.18G119600, Manes.15G152500, Manes.16G079500, Manes.18G075500, Manes.12G113500, Manes.13G147700,
Manes.S059800, Manes.18G027000, Manes.08G102500, Manes.03G039700, Manes.01G181300, Manes.13G071000, Manes.05G006300, Manes.01G156100, Manes.04G142600, Manes.14G152900, Manes.17G056700, Manes.10G116800, Manes.10G135200, Manes.18G144900, Manes.04G123800, Manes.06G172500, Manes.06G138300, Manes.06G152100, Manes.02G187600, Manes.14G132100, Manes.02G222300, Manes.09G085100, Manes.12G093600, Manes.06G071200, Manes.01G216900,
Manes.07G120500, Manes.18G129000, Manes.03G020800, Manes.04G077500, Manes.10G151600, Manes.04G035800, Manes.14G103300, Manes.11G079000, Manes.03G210300, Manes.16G104600, Manes.02G120700, Manes.03G188600, Manes.02G188600, Manes.04G001700, Manes.03G097400, Manes.18G127400, Manes.17G124300, Manes.12G124600, Manes.16G072300, Manes.02G179800, Manes.15G110300, Manes.15G015200, Manes.05G096600, Manes.13G116400, Manes.13G040600

Regulon: Manes.15G066800 targets
